Phosphatidylethanolamine biosynthesis in Bursaphelenchus okinawaensis

Class: Phospholipid metabolism. Proteins placed by automatic annotation (unreviewed entries).

Other members. Genes: BOKJ2_LOCUS6084 (A0A811KGJ7), BOKJ2_LOCUS5871 (A0A811KIP0), BOKJ2_LOCUS9081 (A0A811KYU9)
